Glyoxylate cycle in Bradyrhizobium betae

Class: Carbohydrate metabolism. Proteins placed by automatic annotation (unreviewed entries).

Sub-pathway: (S)-malate from isocitrate
Step 2 of 2: malate synthase (EC 2.3.3.9). Genes: glcB (B5V03_35125, A0A4Q1UJP3)
  glyoxylate + acetyl-CoA + H2O = (S)-malate + CoA + H(+) [RHEA:18181]
